A KEGG organism pathway
Organism: Rhynchophorus ferrugineus (red palm weevil) (Eukaryotes > Animals > Insects > Coleoptera)
The steps and any description are KEGG's general ones. This genome's genes are matched to them by orthology.

[Interactions and regulation (reference wiring, genes placed by orthology)]
- fng activates and inhibits N.
- N activates dx.
- N is linked to Su(H) via Notch intracellular domain.
- Su(H) induces expression of 143202045 [HES1] and Hey.
- Su(H) binds 143202270 [SNW1].
- Delta activates N.
- Ser activates and inhibits N.
- Tace activates N.
- numb inhibits N.
- The complex of aph-1 + Psn + pen-2 + Nct activates N.
- nej/Gcn5 activates Su(H).
- dsh inhibits N.
- The complex of HDAC1 + CtBP inhibits Su(H).
- 143202045 [HES1] inhibits Su(H).
- The complex of HDAC1 + gro/143206769 [GRO] inhibits Su(H).
- HDAC1 inhibits Su(H).
- Atx-1 inhibits Su(H).

[Genes]
- dsh (143193772): segment polarity protein dishevelled [K02353]
- N (143195103): Notch 1 [K02599]
- CtBP (143200321): (RefSeq) C-terminal binding protein isoform X1 [K04496; EC 1.1.1.428]
- gro (143190624): groucho [K04497]
- 143206769: groucho [K04497]
- nej (143204706): (RefSeq) CREB binding protein nejire isoform X1 [K04498; EC 2.3.1.48]
- Psn (143195371): presenilin 1 [K04505; EC 3.4.23.-]
- fng (143192063): fringe [K05948; EC 2.4.1.222]
- Delta (143197637): delta [K06051]
- Ser (143201401): jagged-1 [K06052]
- Su(H) (143202560): (RefSeq) recombining binding protein suppressor of hairless [K06053]
- 143202045: transcription factor HES-4-like [K06054]
- numb (143199717): (RefSeq) NUMB endocytic adaptor protein isoform X1 [K06057]
- dx (143203430): deltex [K06058; EC 2.3.2.27]
- Tace (143197401): disintegrin and metalloproteinase domain-containing protein 17 [K06059; EC 3.4.24.86]
- Gcn5 (143202463): (RefSeq) gcn5 acetyltransferase isoform X1 [K06062; EC 2.3.1.48]
- 143202270: puff-specific protein Bx42-like [K06063]
- HDAC1 (143203373): (RefSeq) histone deacetylase 1 [K06067; EC 3.5.1.98]
- pen-2 (143193871): presenilin enhancer 2 [K06170]
- Nct (143194354): nicastrin [K06171]
- aph-1 (143203108): gamma-secretase subunit APH-1 [K06172]
- Hey (143197713): (RefSeq) hairy/E(spl)-related with YRPW motif [K09091]
- Atx-1 (143203697): ataxin-1 [K23616]

This pathway is Notch signaling pathway - Rhynchophorus ferrugineus (red palm weevil).
KEGG pathway rfg04330
Class: Environmental Information Processing > Signal transduction

The Notch signaling pathway is an evolutionarily conserved, intercellular signaling mechanism essential for proper embryonic development in all metazoan organisms in the Animal kingdom. The Notch proteins (Notch1-Notch4 in vertebrates) are single-pass receptors that are activated by the Delta (or Delta-like) and Jagged/Serrate families of membrane-bound ligands. They are transported to the plasma membrane as cleaved, but otherwise intact polypeptides. Interaction with ligand leads to two additional proteolytic cleavages that liberate the Notch intracellular domain (NICD) from the plasma membrane. The NICD translocates to the nucleus, where it forms a complex with the DNA binding protein CSL, displacing a histone deacetylase (HDAc)-co-repressor (CoR) complex from CSL. Components of an activation complex, such as MAML1 and histone acetyltransferases (HATs), are recruited to the NICD-CSL complex, leading to the transcriptional activation of Notch target genes.
